Gluconeogenesis in Halalkalibacter wakoensis JCM 9140

Class: Carbohydrate biosynthesis. Proteins placed by automatic annotation (unreviewed entries).

Member: fructose-bisphosphatase (EC 3.1.3.11). Genes: fbp (JCM9140_3484, W4Q5V8)
  beta-D-fructose 1,6-bisphosphate + H2O = beta-D-fructose 6-phosphate + phosphate [RHEA:11064]
Member: glucose-6-phosphate isomerase (EC 5.3.1.9). Genes: pgi (JCM9140_4589, W4QAF0)
  alpha-D-glucose 6-phosphate = beta-D-fructose 6-phosphate [RHEA:11816]
Member: triose-phosphate isomerase (EC 5.3.1.1). Genes: tpiA (JCM9140_4037, W4Q861)
  D-glyceraldehyde 3-phosphate = dihydroxyacetone phosphate [RHEA:18585]
Member: phosphoenolpyruvate carboxykinase (ATP) (EC 4.1.1.49). Genes: pckA (JCM9140_3655, W4Q613)
  oxaloacetate + ATP = phosphoenolpyruvate + ADP + CO2 [RHEA:18617]
Member: L-serine ammonia-lyase (EC 4.3.1.17). Genes: JCM9140_120 (W4PYK9)
  L-serine = pyruvate + NH4(+) [RHEA:19169]
